Cobalamine/B12 biosynthesis in Actinomarinicola tropica SCSIO 58843

Genome GCF_009650215.1 (Actinomycetota); 9 of 24 orthologous groups present.

- CysG, Uroporphyrinogen-III C-methyltransferase (COG0007; EC 2.1.1.107): GH723_RS14430 (WP_153760307.1, 241 aa)
  uroporphyrinogen III + 2 S-adenosyl-L-methionine = precorrin-2 + 2 S-adenosyl-L-homocysteine + H(+)
- BtuR, ATP:corrinoid adenosyltransferase (COG2109; EC 2.5.1.17): GH723_RS05270 (WP_153758669.1, 201 aa)
  (1) 2 cob(II)alamin + reduced [electron-transfer flavoprotein] + 2 ATP = 2 adenosylcob(III)alamin + 2 triphosphate + oxidized [electron-transfer flavoprotein] + 3 H(+). (2) 2 cob(II)yrinate a,c diamide + reduced [electron-transfer flavoprotein] + 2 ATP = 2 adenosylcob(III)yrinate a,c-diamide + 2 triphosphate + oxidized [electron-transfer flavoprotein] + 3 H(+)
- CobQ, Cobyric acid synthase (COG1492; EC 6.3.5.10): GH723_RS14300 (WP_153760284.1, 469 aa)
  adenosylcob(III)yrinate a,c-diamide + 4 L-glutamine + 4 ATP + 4 H2O = adenosylcob(III)yrate + 4 L-glutamate + 4 ADP + 4 phosphate + 4 H(+)
- CbiB, Cobalamin biosynthesis protein CobD/CbiB (COG1270; EC 6.3.1.10): GH723_RS09250 (WP_229022748.1, 299 aa)
  (1) (R)-1-aminopropan-2-yl phosphate + adenosylcob(III)yrate + ATP = adenosylcob(III)inamide phosphate + ADP + phosphate + H(+). (2) (R)-1-aminopropan-2-ol + adenosylcob(III)yrate + ATP = adenosylcob(III)inamide + ADP + phosphate + H(+)
- CobU, Adenosyl cobinamide kinase/adenosyl cobinamide phosphate guanylyltransferase (COG2087; EC 2.7.7.62;EC 2.7.1.156): GH723_RS09260 (WP_153759373.1, 166 aa)
  adenosylcob(III)inamide phosphate + GTP + H(+) = adenosylcob(III)inamide-GDP + diphosphate; (1) adenosylcob(III)inamide + GTP = adenosylcob(III)inamide phosphate + GDP + H(+). (2) adenosylcob(III)inamide + ATP = adenosylcob(III)inamide phosphate + ADP + H(+)
- CobS, Cobalamin synthase CobS (adenosylcobinamide-GDP ribazoletransferase) (COG0368; EC 2.7.8.26): GH723_RS09255 (WP_153759372.1, 242 aa)
  (1) alpha-ribazole + adenosylcob(III)inamide-GDP = adenosylcob(III)alamin + GMP + H(+). (2) alpha-ribazole 5'-phosphate + adenosylcob(III)inamide-GDP = adenosylcob(III)alamin 5'-phosphate + GMP + H(+)
- SirB, Sirohydrochlorin ferrochelatase (COG2138; EC 4.99.1.3): GH723_RS01540 (WP_195210453.1, 128 aa)
  (1) Co-sirohydrochlorin + 2 H(+) = sirohydrochlorin + Co(2+). (2) Co-precorrin-2 + 3 H(+) = precorrin-2 + Co(2+)
- CobT, NaMN:DMB phosphoribosyltransferase (COG2038; EC 2.4.2.21): GH723_RS09240 (WP_153759370.1, 507 aa)
  5,6-dimethylbenzimidazole + nicotinate beta-D-ribonucleotide = alpha-ribazole 5'-phosphate + nicotinate + H(+)
- CbiZ, Adenosylcobinamide hydrolase (COG1865; EC 3.5.1.90): GH723_RS09265 (WP_153759374.1, 216 aa)
  adenosylcob(III)inamide + H2O = (R)-1-aminopropan-2-ol + adenosylcob(III)yrate
Not found in this genome: CobF (COG2243), CobJ (COG1010), CobM (COG2875), CobK (COG2099), CobL (COG2241), CobL (COG2242), CobH (COG2082), CobB (COG1797), CobN (COG1429), CobT2 (COG4547), PduO (COG2096), CobY (COG2266), CbiK (COG4822), CbiG (COG2073), CbiD (COG1903)
